A KEGG organism pathway
Organism: Solibacillus sp. R5-41 (Prokaryotes > Bacteria > Bacilli > Solibacillus)
Derived from the reference map by orthology, which does not show that the pathway is active here.

Interactions and regulation (reference wiring, genes placed by orthology):
Orthophosphate is linked to the complex of pstB/CSE16_14315 [pstB] + pstA + pstC + CSE16_14330 [pstS]/CSE16_15485 [pstS] (relation type not given).
L-Glutamine is linked to the complex of CSE16_17745 [glnQ] + CSE16_17750 [glnP] + CSE16_17755 [glnH] (relation type not given).
Alkanesulfonate is linked to the complex of ssuB + ssuC + CSE16_01765 [ssuA] (relation type not given).
Hemine is linked to the complex of CSE16_00470 [hrtA] + CSE16_00465 [hrtB] (relation type not given).
Spermidine/Putrescine is linked to the complex of CSE16_03615 [potA] + CSE16_03610 [potB] + CSE16_03605 [potC] + CSE16_03600 [potD] (relation type not given).
L-Cystine is linked to the complex of CSE16_05580 [tcyC] + CSE16_05575 [tcyB] + CSE16_05570 [tcyA] (relation type not given).
L-Cystine is linked to the complex of CSE16_02260 [tcyN] + CSE16_02255 [tcyM] + CSE16_02250 [tcyL] + CSE16_02245 [tcyK] (relation type not given).
Bacitracin is linked to the complex of CSE16_20580 [bceA]/CSE16_10475 [bceA] + CSE16_20575 [bceB]/CSE16_10470 [bceB] (relation type not given).
Maltose/Maltodextrin is linked to CSE16_08615 [msmX] (relation type not given).
Betaine/Choline/L-Proline is linked to the complex of CSE16_11000 [proV] + CSE16_11005 [proW] + CSE16_11010 [proX] (relation type not given).
Betaine/Choline/L-Proline is linked to the complex of CSE16_11035 [opuA] + CSE16_11040 [opuBD]/CSE16_11050 [opuBD] + CSE16_11045 [opuC] (relation type not given).
Galactose oligosaccharide/Cyclomaltodextrin/Maltodextrin is linked to CSE16_08615 [msmX] (relation type not given).
L-Lysine is linked to the complex of CSE16_09290 [lysY] + CSE16_09285 [lysX2] + CSE16_09280 [lysX1] (relation type not given).
L-Valine/L-Leucine/L-Isoleucine is linked to the complex of CSE16_20805 [livF]/CSE16_01460 [livF] + livG/CSE16_01455 [livG] + CSE16_20815 [livM]/CSE16_01470 [livM] + CSE16_01465 [livH]/CSE16_20820 [livH] + CSE16_01450 [livK]/CSE16_20825 [livK] (relation type not given).
Melibiose/Raffinose/Isomaltotriose is linked to CSE16_08615 [msmX] (relation type not given).
Mannitol/D-Sorbitol is linked to CSE16_08615 [msmX] (relation type not given).
D-Methionine is linked to the complex of CSE16_09725 [metN]/CSE16_16955 [metN] + CSE16_09720 [metI]/CSE16_16950 [metI] + CSE16_09715 [metQ]/CSE16_16945 [metQ] (relation type not given).
Sucrose/Maltose/alpha,alpha-Trehalose is linked to CSE16_08615 [msmX] (relation type not given).
Aldotetraouronic acid is linked to the complex of CSE16_15870 [lplC]/CSE16_17430 [lplC] + CSE16_17435 [lplB]/CSE16_15875 [lplB] + CSE16_15865 [lplA]/CSE16_17425 [lplA] (relation type not given).
Oligopeptide is linked to the complex of CSE16_14410 [oppF]/CSE16_19080 [oppF] + CSE16_14415 [oppD]/CSE16_19075 [oppD] + CSE16_14420 [oppC]/CSE16_19070 [oppC] + CSE16_14425 [oppB]/CSE16_19065 [oppB] + CSE16_14430 [oppA]/CSE16_19060 [oppA] (relation type not given).
N-Acetyl-D-glucosamine is linked to the complex of CSE16_18745 [ngcG] + CSE16_18750 [ngcF] + CSE16_18755 [ngcE] (relation type not given).
Glutathione is linked to the complex of CSE16_14200 [gsiD] + CSE16_14205 [gsiC] + CSE16_14210 [gsiB] (relation type not given).
Cellobiose is linked to the complex of CSE16_08615 [msmX] + CSE16_10350 [cebG] + CSE16_10345 [cebF] + CSE16_10340 [cebE] (relation type not given).
Chitobiose is linked to the complex of CSE16_08635 [chiG] + CSE16_08630 [chiF] + CSE16_08625 [chiE] (relation type not given).
alpha-1,5-L-Arabinobiose/alpha-1,5-L-Arabinotriose/alpha-1,5-L-Arabinotetraose is linked to CSE16_08615 [msmX] (relation type not given).
Chitobiose is linked to CSE16_08615 [msmX] (relation type not given).
D-Glucose/D-Mannose is linked to CSE16_08615 [msmX] (relation type not given).
Adenosine/Inosine/Uridine is linked to the complex of CSE16_04750 [bmpA] + CSE16_04765 [nupC] + CSE16_04755 [nupA] + CSE16_04760 [nupB] (relation type not given).
Zinc cation is linked to the complex of CSE16_05360 [znuC] + CSE16_05365 [znuB] + CSE16_16445 [znuA] (relation type not given).
Biotin is linked to CSE16_06360 [bioY]/CSE16_15260 [bioY] (relation type not given).
Biotin is linked to the complex of CSE16_17495 [ecfT]/CSE16_01830 [ecfT]/CSE16_20410 [ecfT] + CSE16_20420 [ecfA1] + CSE16_06360 [bioY]/CSE16_15260 [bioY] + CSE16_20415 [ecfA2] (relation type not given).

Genes:
CSE16_01765: sulfonate ABC transporter substrate-binding protein [K15553]
ssuC (CSE16_01760): alkanesulfonate transporter permease subunit [K15554]
ssuB (CSE16_01755): aliphatic sulfonate ABC transporter ATP-binding protein [K15555; EC 7.6.2.14]
CSE16_03600: spermidine/putrescine ABC transporter substrate-binding protein [K11069]
CSE16_03605: spermidine/putrescine ABC transporter permease PotC [K11070]
CSE16_03610: spermidine/putrescine ABC transporter permease [K11071]
CSE16_03615: spermidine/putrescine ABC transporter ATP-binding protein [K11072; EC 7.6.2.11]
CSE16_11010: glycine/betaine ABC transporter [K02002]
CSE16_11005: glycine/betaine ABC transporter [K02001]
CSE16_11000: glycine betaine/L-proline ABC transporter ATP-binding protein [K02000; EC 7.6.2.9]
CSE16_11045: osmoprotectant ABC transporter substrate-binding protein [K05845]
CSE16_11040: choline ABC transporter permease [K05846]
CSE16_11050: amino acid ABC transporter permease [K05846]
CSE16_11035: glycine/betaine ABC transporter ATP-binding protein [K05847; EC 7.6.2.9]
CSE16_08615: sugar ABC transporter ATP-binding protein [K10112; EC 7.5.2.-]
CSE16_15865: ABC transporter substrate-binding protein [K17318]
CSE16_17425: ABC transporter substrate-binding protein [K17318]
CSE16_17435: sugar ABC transporter permease [K17319]
CSE16_15875: protein lplB [K17319]
CSE16_15870: ABC transporter permease [K17320]
CSE16_17430: sugar ABC transporter permease [K17320]
CSE16_18755: sugar ABC transporter substrate-binding protein [K10200]
CSE16_18750: ABC transporter permease [K10201]
CSE16_18745: sugar ABC transporter permease [K10202]
CSE16_10340: hypothetical protein [K10240]
CSE16_10345: cytochrome C biogenesis protein [K10241]
CSE16_10350: sugar ABC transporter permease [K10242]
CSE16_08625: sugar ABC transporter substrate-binding protein [K17244]
CSE16_08630: lactose ABC transporter permease [K17245]
CSE16_08635: sugar ABC transporter permease [K17246]
CSE16_04750: BMP family ABC transporter substrate-binding protein [K07335]
CSE16_04760: branched-chain amino acid ABC transporter permease [K23535]
CSE16_04765: sugar ABC transporter permease [K23536]
CSE16_04755: heme ABC transporter ATP-binding protein [K23537]
CSE16_14330: phosphate-binding protein [K02040]
CSE16_15485: phosphate ABC transporter substrate-binding protein [K02040]
pstC (CSE16_14325): phosphate ABC transporter permease subunit PstC [K02037]
pstC (CSE16_15480): phosphate ABC transporter permease subunit PstC [K02037]
pstA (CSE16_14320): phosphate ABC transporter, permease protein PstA [K02038]
pstA (CSE16_15475): phosphate ABC transporter, permease protein PstA [K02038]
CSE16_14315: phosphate ABC transporter ATP-binding protein [K02036; EC 7.3.2.1]
pstB (CSE16_15470): phosphate ABC transporter ATP-binding protein [K02036; EC 7.3.2.1]
CSE16_17755: basic amino acid ABC transporter substrate-binding protein [K10036]
CSE16_17750: amino acid ABC transporter permease [K10037]
CSE16_17745: peptide ABC transporter ATP-binding protein [K10038; EC 7.4.2.1]
CSE16_05570: amino acid ABC transporter substrate-binding protein [K02424]
CSE16_05575: cysteine ABC transporter permease [K10009]
CSE16_05580: arginine ABC transporter ATP-binding protein ArtP [K10010; EC 7.4.2.1]
CSE16_02245: amino acid ABC transporter substrate-binding protein [K16957]
CSE16_02250: amino acid ABC transporter permease [K16958]
CSE16_02255: amino acid ABC transporter permease [K16959]
CSE16_02260: amino acid ABC transporter ATP-binding protein [K16960; EC 7.4.2.1]
CSE16_09280: ABC transporter substrate-binding protein [K17073]
CSE16_09285: amino acid ABC transporter substrate-binding protein [K17074]
CSE16_09290: ABC transporter [K17076]
CSE16_01450: ABC transporter permease [K01999]
CSE16_20825: ethanolamine utilization protein EutJ [K01999]
CSE16_01465: branched-chain amino acid ABC transporter permease [K01997]
CSE16_20820: branched-chain amino acid ABC transporter permease [K01997]
CSE16_20815: branched-chain amino acid ABC transporter permease [K01998]
CSE16_01470: branched-chain amino acid ABC transporter permease [K01998]
CSE16_01455: ABC transporter ATP-binding protein [K01995]
livG (CSE16_20810): high-affinity branched-chain amino acid ABC transporter ATP-binding protein LivG [K01995]
CSE16_20805: ABC transporter ATP-binding protein [K01996]
CSE16_01460: ABC transporter ATP-binding protein [K01996]
CSE16_09715: ABC transporter substrate-binding protein [K02073]
CSE16_16945: methionine ABC transporter substrate-binding protein [K02073]
CSE16_09720: methionine ABC transporter ATP-binding protein [K02072]
CSE16_16950: methionine ABC transporter permease [K02072]
CSE16_09725: ABC transporter [K02071]
CSE16_16955: methionine ABC transporter ATP-binding protein [K02071]
CSE16_14430: peptide ABC transporter substrate-binding protein [K15580]
CSE16_19060: ABC transporter substrate-binding protein [K15580]
CSE16_14425: peptide ABC transporter permease [K15581]
CSE16_19065: peptide ABC transporter permease [K15581]
CSE16_14420: ABC transporter permease [K15582]
CSE16_19070: diguanylate cyclase [K15582]
CSE16_14415: peptide ABC transporter ATP-binding protein [K15583]
CSE16_19075: peptide ABC transporter ATP-binding protein [K15583]
CSE16_14410: peptide ABC transporter ATP-binding protein [K10823]
CSE16_19080: peptide ABC transporter ATP-binding protein [K10823]
CSE16_14210: glutathione ABC transporter substrate-binding protein GsiB [K13889]
CSE16_14205: glutathione ABC transporter permease GsiC [K13890]
CSE16_14200: glutathione ABC transporter permease [K13891]
CSE16_16445: adhesin [K09815]
CSE16_05365: metal ABC transporter permease [K09816]
CSE16_05360: zinc ABC transporter ATP-binding protein [K09817; EC 7.2.2.20]
CSE16_06360: biotin transporter BioY [K03523]
CSE16_15260: BioY family transporter [K03523]
CSE16_17495: cobalt transporter [K16785]
CSE16_01830: hypothetical protein [K16785]
CSE16_20410: cobalt ABC transporter permease [K16785]
CSE16_20420: energy-coupling factor transporter ATPase [K16786; EC 7.-.-.-]
CSE16_20415: energy-coupling factor ABC transporter ATP-binding protein [K16787; EC 7.-.-.-]
CSE16_20145: transporter [K11051]
CSE16_20150: ABC transporter [K11050]
CSE16_00465: ABC transporter permease [K09813]
CSE16_00470: hemin ABC transporter ATP-binding protein [K09814; EC 7.6.2.-]
CSE16_20575: ABC transporter permease [K11632]
CSE16_10470: ABC transporter permease [K11632]
CSE16_20580: bacitracin ABC transporter ATP-binding protein [K11631]
CSE16_10475: bacitracin ABC transporter ATP-binding protein [K11631]
CSE16_17520: permease [K20460]
CSE16_17515: hypothetical protein [K20461]
CSE16_17525: bacitracin ABC transporter ATP-binding protein [K20459]
CSE16_04250: ABC transporter permease [K19341]
CSE16_04255: lantibiotic ABC transporter ATP-binding protein [K19340]
CSE16_03145: cell division protein FtsX [K09811]
ftsE (CSE16_03140): cell division ATP-binding protein FtsE [K09812]
CSE16_00480: macrolide ABC transporter permease [K16918]
CSE16_00475: ABC transporter ATP-binding protein [K16920]
CSE16_11240: multidrug ABC transporter permease/ATP-binding protein [K18889]
CSE16_20005: multidrug ABC transporter permease/ATP-binding protein [K18889]
CSE16_11235: multidrug ABC transporter ATP-binding protein [K18890]
CSE16_20010: ABC transporter ATP-binding protein [K18890]
CSE16_20885: multidrug ABC transporter permease [K18104; EC 7.6.2.2]
CSE16_20380: multidrug ABC transporter ATP-binding protein [K18887]
CSE16_13425: ABC transporter ATP-binding protein [K18887]
CSE16_20375: multidrug ABC transporter ATP-binding protein [K18888]
CSE16_13430: multidrug ABC transporter ATP-binding protein [K18888]
cydC (CSE16_11070): thiol reductant ABC exporter subunit CydC [K16012]
cydD (CSE16_11065): thiol reductant ABC exporter subunit CydD [K16013]
CSE16_01230: elongation factor 3 [K18231]

Name of this pathway: ABC transporters - Solibacillus sp. R5-41
KEGG pathway sob02010
Class: Environmental Information Processing > Membrane transport
